Pathway: Cationic antimicrobial peptide (CAMP) resistance - Treponema pallidum subsp. pallidum Nichols
KEGG pathway tpw01503
Organism: Treponema pallidum subsp. pallidum Nichols (Prokaryotes > Bacteria > Spirochaetota > Treponema)
Derived from the reference map by orthology, which does not show that the pathway is active here.
Only part of this genome's gene assignments is listed here.
Class: Human Diseases > Drug resistance: antimicrobial

[Genes]
- amiC (TPANIC_0247): N-acetylmuramoyl-L-alanine amidase [K01448; EC 3.5.1.28]
- TPANIC_0947: peptidylprolyl isomerase [K03767; EC 5.2.1.8]
